Organism: Tripterygium wilfordii
Source: MapMan bin assignment (PLAZA 5.0)

Mediator (2):
TWI18G0146, TWI18G1272

Mediator (3):
TWI12G1452 TWI18G0030 TWI36G1325

Holliday junction resolvase (1):
TWI31G1447

MapMan bin: Cell cycle organisation > organellar DNA replication > DNA recombination
Identifier: 13.5.7
Parent bin: Cell cycle organisation > organellar DNA replication
Child terms with annotated genes: Cell cycle organisation > organellar DNA replication > DNA recombination > recombination mediator (Whirly) (2); Cell cycle organisation > organellar DNA replication > DNA recombination > recombination mediator (RAD52) (3); Cell cycle organisation > organellar DNA replication > DNA recombination > Holliday junction resolvase (MOC1) (1)
